D-ribose degradation in Photobacterium malacitanum

Class: Carbohydrate metabolism. Proteins placed by automatic annotation (unreviewed entries).

Sub-pathway: D-ribose 5-phosphate from beta-D-ribopyranose
Step 1 of 2: D-ribose pyranase (EC 5.4.99.62). Genes: rbsD (PMAL9190_01830, A0A1Y6MG49)
  beta-D-ribopyranose = beta-D-ribofuranose [RHEA:25432]
Step 2 of 2: ribokinase (EC 2.7.1.15). Genes: rbsK (PMAL9190_01827, A0A1Y6ME37)
  D-ribose + ATP = D-ribose 5-phosphate + ADP + H(+) [RHEA:13697]
